Regulon: Pp3c22_5950 targets (part 1 of 2)
Species: Physcomitrella patens
Database: PlantRegMap
Method: promoter scan with the factor's binding motif, no further support

Genes with the motif in their promoter (3370):
Pp3c15_25010, Pp3c4_15630, Pp3c16_21110, Pp3c11_6330, Pp3c12_13740, Pp3c16_3770, Pp3c24_20920, Pp3c19_14740, Pp3c2_29249, Pp3c25_400, Pp3c12_24760, Pp3c20_15390, Pp3s58_140, Pp3c8_15200, Pp3c8_16960, Pp3c12_7659, Pp3c12_8960, Pp3c8_1640, Pp3c7_20910, Pp3c21_16350, Pp3c8_25510, Pp3c2_17380, Pp3c16_840, Pp3c14_26450, Pp3s34_580,
Pp3c12_22360, Pp3c3_19100, Pp3c5_20140, Pp3c23_15050, Pp3c19_1420, Pp3c14_13300, Pp3c11_8750, Pp3c17_21750, Pp3c12_16600, Pp3c6_3460, Pp3c1_39230, Pp3c13_12570, Pp3c1_24640, RBCS, Pp3c16_6100, Pp3c11_19840, Pp3c12_11630, Pp3c25_14690, Pp3c10_9800, Pp3c11_880, Pp3c27_57, Pp3c16_9240, Pp3c20_2050, Pp3c12_8281, Pp3c17_10480,
Pp3c27_4160, Pp3c25_6520, Pp3c14_26400, Pp3c2_28500, Pp3c25_14194, Pp3c22_21520, Pp3c12_1910, Pp3c17_18970, Pp3c23_8400, Pp3c24_6090, Pp3c9_10290, Pp3c2_37350, Pp3c1_32449, Pp3c15_20440, Pp3c9_10380, Pp3c8_15410, Pp3c2_6800, Pp3c24_18540, Pp3c4_28770, Pp3c13_12850, Pp3c2_15249, Pp3c1_25150, Pp3c23_1650, Pp3c10_21040, Pp3c20_2100,
Pp3c9_18880, Pp3c15_3930, Pp3c4_7260, Pp3s34_190, Pp3c4_20710, Pp3c26_280, Pp3c3_13140, Pp3c16_25320, Pp3c20_4830, Pp3c14_26080, Pp3c21_320, Pp3c8_1190, Pp3c23_7520, Pp3c22_8260, Pp3c21_21410, Pp3c8_2888, Pp3c13_5370, Pp3c18_1720, Pp3c18_8560, Pp3c17_20270, Pp3c6_27300, Pp3s476_10, Pp3c1_11690, Pp3c23_6680, Pp3c14_21250,
Pp3c12_14170, Pp3c7_26690, Pp3c12_25290, Pp3c12_16150, Pp3c23_1480, Pp3c20_15110, Pp3c15_21980, Pp3c6_1550, Pp3c15_4440, Pp3c23_13390, Pp3c16_9910, Pp3c7_7030, Pp3c8_2789, Pp3c4_11270, Pp3c11_17150, Pp3c10_4922, Pp3c3_1710, Pp3c7_6670, Pp3c18_1270, Pp3c3_2280, Pp3c9_14150, Pp3c2_2510, Pp3c2_9330, Pp3c19_7650, Pp3c25_11980,
Pp3c12_18290, Pp3c27_2597, Pp3c5_12280, Pp3c8_18190, Pp3c18_1170, Pp3c15_11330, Pp3c17_1290, Pp3c8_221, Pp3c25_15500, Pp3c21_11530, Pp3c18_19540, Pp3c21_17500, Pp3c4_6260, Pp3c1_5460, Pp3c12_23320, Pp3c4_7770, Pp3c2_27490, Pp3c7_16840, Pp3c23_9260, Pp3c1_32830, Pp3c5_14440, Pp3c8_1690, Pp3c6_17430, Pp3c3_19870, Pp3c12_14410,
Pp3c19_9110, Pp3c20_21160, Pp3c24_2270, Pp3c5_1990, Pp3c12_14130, Pp3c2_36940, Pp3c16_8120, Pp3c4_1631, Pp3c12_14000, Pp3c16_18760, Pp3c3_13060, Pp3c7_13150, Pp3c12_5230, Pp3c15_21210, Pp3c16_6590, Pp3c21_4250, Pp3c2_9840, Pp3c18_16260, Pp3c12_7370, Pp3c17_11720, Pp3c14_20570, Pp3c8_17840, Pp3c10_7160, Pp3c8_2830, Pp3c9_10490,
Pp3c3_14410, Pp3c11_18753, Pp3c24_1990, Pp3c23_460, Pp3c18_3810, Pp3c11_19180, Pp3c14_18770, Pp3c5_12660, Pp3c18_12670, Pp3c8_7650, Pp3c20_15090, Pp3c4_23790, Pp3c25_9610, Pp3c2_30530, Pp3c14_8290, Pp3c10_16930, Pp3c23_19630, Pp3c13_21640, Pp3c15_21000, Pp3c13_12060, Pp3c14_7340, Pp3c26_2100, Pp3c19_20009, Pp3c15_21650, Pp3c22_1190,
Pp3c26_7720, Pp3c25_13310, Pp3c20_19650, Pp3c19_15440, Pp3c18_6590, Pp3c15_16120, Pp3s30_304, Pp3c3_31530, Pp3c8_17590, Pp3c3_34630, Pp3c20_18402, Pp3c2_28140, Pp3c20_23820, Pp3c11_23840, Pp3c15_20650, Pp3c9_2740, Pp3c1_27270, Pp3c3_35960, Pp3c23_6260, Pp3c10_11240, Pp3c23_11270, Pp3c17_18640, Pp3c16_23220, Pp3c2_35800, Pp3c5_13950,
Pp3c3_2060, Pp3c3_29930, Pp3c3_6359, Pp3c26_13430, Pp3c16_13220, Pp3c13_12610, Pp3c4_18330, Pp3c14_14030, Pp3c3_24110, Pp3c18_2310, Pp3c9_20720, Pp3c16_6440, Pp3c12_21500, Pp3c1_3750, Pp3c3_20820, Pp3c9_7350, Pp3c20_17790, Pp3c23_21430, Pp3c26_14640, Pp3c16_7870, Pp3c3_22460, Pp3c14_17440, Pp3c19_14610, Pp3c13_3880, Pp3c2_37670,
Pp3c21_4389, Pp3c17_2650, Pp3c9_12850, Pp3c14_18780, Pp3c3_810, Pp3c25_6170, Pp3c12_25260, Pp3c17_19290, Pp3c4_11180, Pp3c16_1408, Pp3c4_6900, Pp3c1_32330, Pp3c12_1610, Pp3c22_160, Pp3c3_27030, Pp3c6_21500, Pp3c25_10400, Pp3c24_17560, Pp3c2_4220, Pp3c25_14790, Pp3c10_25760, Pp3c1_11980, Pp3c21_14810, Pp3c11_15280, Pp3c13_17813,
Pp3c22_14720, Pp3c4_11330, Pp3c2_8770, Pp3c18_17160, Pp3c20_16320, Pp3c13_13210, Pp3c19_19829, Pp3c2_31660, Pp3c8_7150, Pp3c2_18670, Pp3c11_15230, Pp3c20_11340, Pp3c1_23970, Pp3c6_26200, Pp3c13_12160, Pp3c3_27570, Pp3c2_1810, Pp3c3_37330, Pp3c16_14390, Pp3c26_15620, Pp3c6_19950, Pp3c19_16600, Pp3c11_18380, Pp3c19_6909, Pp3c1_14940,
Pp3c1_39040, Pp3c1_26680, Pp3c9_26150, Pp3c14_24850, Pp3c13_23300, Pp3c10_15950, Pp3c18_1400, Pp3c7_10500, Pp3c12_10, Pp3c14_24300, Pp3c19_1490, Pp3c8_11120, Pp3c2_28440, Pp3c3_22310, Pp3c20_16660, Pp3c20_16710, Pp3c25_12860, Pp3c27_540, Pp3c20_1020, Pp3c16_25870, Pp3c23_6740, Pp3c1_14300, Pp3c11_3940, Pp3s32_470, Pp3c27_2590,
Pp3c6_29317, Pp3c5_3550, Pp3c12_2070, Pp3c13_16980, Pp3c3_38262, Pp3c14_18940, Pp3c1_5469, Pp3c12_25240, Pp3c14_12410, Pp3c11_23749, Pp3c27_8190, Pp3s30_1160, Pp3c10_2550, Pp3c25_15490, Pp3c16_17560, Pp3c12_20550, Pp3c15_25340, Pp3c16_7540, Pp3c26_6710, Pp3c9_25400, Pp3c25_9970, Pp3c4_7960, Pp3c2_10960, Pp3c23_15300, Pp3c26_3670,
Pp3c4_13320, Pp3c11_10, Pp3c1_29080, Pp3c10_12900, Pp3c4_12030, Pp3c3_36952, Pp3c6_25040, Pp3c6_30030, Pp3c3_38060, Pp3c11_11100, Pp3c1_110, Pp3c13_17650, Pp3c12_4190, Pp3c24_15210, Pp3c5_1284, Pp3c21_11370, Pp3c21_16190, Pp3c23_14010, Pp3c4_13850, Pp3c16_7180, Pp3c19_80, Pp3c22_240, Pp3c18_12420, Pp3c7_10630, Pp3c24_5200,
Pp3c2_8840, Pp3c14_9030, Pp3c19_5950, Pp3c15_21560, Pp3c23_9760, Pp3c16_3910, Pp3c17_13740, Pp3c13_18960, Pp3c16_9250, Pp3c1_34400, Pp3c14_5740, Pp3c13_24159, Pp3c17_20110, Pp3c7_2280, Pp3c16_2470, Pp3c24_9860, Pp3c25_15420, Pp3c3_22191, Pp3c16_13390, Pp3c1_9620, Pp3c17_11570, Pp3c5_20270, Pp3c9_20510, Pp3c5_22400, Pp3c3_17360,
Pp3c2_29560, Pp3c16_17550, Pp3c17_6290, Pp3c4_5440, Pp3c6_3380, Pp3c1_41490, Pp3c5_14640, Pp3c10_2580, Pp3c25_10500, Pp3c8_22580, Pp3c7_7810, Pp3c11_760, Pp3c9_19080, Pp3c6_28490, Pp3c6_28230, Pp3c14_9050, Pp3c1_8440, Pp3c3_24540, Pp3c10_22600, Pp3c5_3410, Pp3c18_5120, Pp3c7_8630, Pp3c26_8020, Pp3c11_6970, Pp3c1_19830,
Pp3c5_20950, Pp3c2_31569, Pp3c26_14520, Pp3c22_14210, Pp3c12_21760, Pp3c23_20480, Pp3c6_11500, Pp3c21_20290, Pp3c13_17110, Pp3c15_18080, Pp3c15_16330, Pp3c14_4790, Pp3c7_10540, Pp3c3_20980, Pp3c9_19350, Pp3c2_38390, Pp3c23_4540, Pp3c26_11770, Pp3c2_1860, Pp3c8_5590, Pp3c4_19490, Pp3c2_30830, Pp3s32_630, Pp3c17_11440, Pp3c13_30,
Pp3c16_6850, Pp3c7_14230, Pp3c15_5080, Pp3c5_24930, Pp3c14_10510, Pp3c22_1220, Pp3c17_2149, Pp3c27_2480, Pp3c26_8400, Pp3c2_1330, Pp3c23_9870, Pp3c21_11010, Pp3c13_20590, Pp3c11_18400, Pp3c20_20480, Pp3c12_21020, Pp3c4_27300, Pp3c17_1410, Pp3c3_37660, Pp3c5_28420, Pp3c21_20860, Pp3c4_13910, Pp3c16_11040, Pp3c9_15400, Pp3c20_22880,
Pp3c5_8910, Pp3c2_9340, Pp3c26_2670, Pp3c21_19210, Pp3c14_1800, Pp3c19_14120, Pp3c16_25700, Pp3c17_3060, Pp3c19_2560, Pp3c9_24360, Pp3c13_2080, Pp3c20_7160, Pp3c26_13440, Pp3c14_7550, Pp3c21_5400, Pp3c9_5760, Pp3c12_25130, Pp3c6_4500, Pp3c3_17430, Pp3c11_22850, Pp3c10_24220, Pp3c2_30940, Pp3c12_8290, Pp3c27_1630, Pp3c15_24928,
Pp3c11_9290, Pp3c18_18820, Pp3c7_26700, Pp3c23_9190, Pp3c2_24850, Pp3c9_18350, Pp3c11_2770, Pp3c1_8090, Pp3c19_10800, Pp3c22_20330, Pp3c16_16550, Pp3c21_4900, Pp3c15_6460, Pp3c14_13091, Pp3c8_17860, Pp3c3_33560, Pp3c17_13070, Pp3c5_5150, Pp3c18_3200, Pp3c1_40360, Pp3c26_10860, Pp3c23_15640, Pp3c26_15370, Pp3c2_19340, Pp3c7_4490,
Pp3c15_19211, Pp3c25_4010, Pp3c3_22990, Pp3c24_11450, Pp3c10_15350, Pp3c16_7080, Pp3c25_8200, Pp3c19_21520, Pp3c3_25310, Pp3c24_10960, Pp3c26_9350, Pp3c10_23140, Pp3c20_7210, Pp3c22_4890, Pp3c7_11320, Pp3c5_7600, Pp3c14_11120, Pp3c3_14760, Pp3c21_11360, Pp3c3_14970, Pp3c23_8730, Pp3c23_16450, Pp3c1_33590, Pp3c7_5500, Pp3c1_38210,
Pp3c5_13600, Pp3c2_9020, Pp3c5_26920, Pp3c1_13300, Pp3c5_5980, Pp3c25_2030, Pp3c25_5850, Pp3c3_22700, Pp3c20_15000, Pp3c6_19290, Pp3c8_11880, Pp3c20_20650, Pp3c7_2980, Pp3c2_12680, Pp3c12_10030, Pp3c8_14900, Pp3c26_8580, Pp3c13_11720, Pp3c16_14629, Pp3c7_620, Pp3c21_6150, PFK, Pp3c16_3670, Pp3c12_23090, Pp3c5_4880,
Pp3c5_889, Pp3c22_21979, Pp3c2_30900, Pp3c9_18210, Pp3c5_23320, Pp3c23_18880, Pp3c11_18390, Pp3c25_7220, Pp3c1_16980, Pp3c4_3490, Pp3c6_16260, Pp3c22_8810, Pp3c10_330, Pp3c24_12294, Pp3c7_6910, Pp3c20_18400, Pp3c8_24650, Pp3c23_1130, Pp3c16_10480, Pp3c16_13240, Pp3c7_23210, Pp3c24_19060, Pp3c17_22080, Pp3c21_3610, Pp3c1_22480,
Pp3c21_11620, Pp3c1_8860, Pp3c14_24450, Pp3c15_3590, Pp3c1_13240, Pp3c11_5570, Pp3c16_5830, Pp3c12_14510, Pp3c18_7640, Pp3c2_11520, Pp3s51_220, Pp3c27_2730, Pp3c19_7230, Pp3c22_17700, Pp3c9_18150, Pp3c21_9920, Pp3c19_20600, Pp3c2_20190, Pp3c21_1390, Pp3c15_10740, Pp3c1_33330, Pp3c1_4260, Pp3c1_9830, Pp3c11_3770, Pp3c11_184,
Pp3c14_15790, Pp3c4_200, Pp3c19_15190, Pp3c20_13120, Pp3c23_9210, Pp3c20_13080, Pp3c1_29710, Pp3c20_16430, Pp3c10_24140, Pp3c23_21520, Pp3c14_15390, Pp3c23_22200, Pp3c20_10690, Pp3c11_21140, Pp3c6_19100, Pp3c13_22350, Pp3c15_20580, Pp3c8_9030, Pp3c5_12990, Pp3c15_14880, Pp3c3_36640, Pp3c3_33080, Pp3c2_9820, Pp3c9_10560, Pp3c9_9280,
Pp3c21_14370, Pp3c21_1385, Pp3c11_2590, Pp3c6_16720, Pp3c11_18310, Pp3c19_12980, Pp3c16_15148, Pp3c15_20300, Pp3c7_14360, Pp3c3_25810, Pp3c4_5071, Pp3c1_18090, Pp3c9_19810, Pp3c2_38010, Pp3c9_3580, Pp3c13_2620, Pp3c24_15030, Pp3c23_11580, Pp3c14_22750, Pp3c6_20070, Pp3c20_4670, Pp3c24_11220, Pp3c23_19030, Pp3c22_13550, Pp3c3_15290,
Pp3c2_2526, Pp3c26_11990, Pp3c11_19120, Pp3c9_19470, Pp3c8_6290, Pp3c14_16580, Pp3c13_19160, Pp3c1_4150, Pp3c26_11350, Pp3c8_10460, Pp3c24_1880, Pp3c22_13510, Pp3c19_14510, Pp3c2_1641, Pp3c5_29180, Pp3c2_6810, Pp3c12_9490, Pp3c23_9880, Pp3c4_14520, Pp3c1_6470, Pp3c18_22470, Pp3c14_25240, Pp3c19_1370, Pp3c1_7900, Pp3c11_22360,
Pp3c11_8660, Pp3c15_25890, Pp3c11_8260, Pp3c22_6000, Pp3c15_11110, Pp3c21_10000, Pp3c14_23270, Pp3c19_9720, Pp3c1_16600, Pp3c12_10100, Pp3c26_640, Pp3c16_10340, Pp3c17_6790, Pp3c19_11640, Pp3c12_1270, Pp3c5_15490, Pp3c23_440, Pp3c14_21480, Pp3c6_26920, Pp3c14_9750, Pp3c22_17680, Pp3c1_32600, Pp3c13_6210, Pp3c15_23970, Pp3c6_10120,
Pp3c12_11600, Pp3c12_14320, Pp3c6_4090, Pp3c15_4850, Pp3c4_18060, Pp3c15_23870, Pp3c7_14910, Pp3s58_184, Pp3c16_8460, Pp3c15_25040, Pp3c19_9840, Pp3c13_12390, Pp3c13_3940, Pp3c5_17150, Pp3c27_2970, Pp3c19_7491, Pp3c7_14540, Pp3c1_26350, Pp3c12_25610, Pp3c26_11220, Pp3c19_10170, Pp3c20_23060, Pp3c16_2310, Pp3c13_8430, Pp3c7_2800,
Pp3c7_3790, Pp3c2_9010, Pp3s51_120, Pp3c19_5840, Pp3c2_4900, Pp3c14_24680, Pp3c7_6480, Pp3c10_7630, Pp3c12_22677, Pp3c12_3090, Pp3c1_15560, Pp3c19_4199, Pp3s30_1220, Pp3c4_15950, Pp3c9_10370, Pp3c26_9808, Pp3c9_10120, Pp3c23_17360, Pp3c23_8300, Pp3c4_19000, Pp3c11_3860, Pp3c16_6730, Pp3c9_4620, Pp3c14_23490, Pp3c27_8610,
Pp3c9_8340, Pp3c10_21170, Pp3c13_10800, Pp3c7_3350, Pp3c21_5150, Pp3c14_15710, Pp3c20_6720, Pp3s421_10, Pp3c7_15269, Pp3c12_10230, Pp3c19_7620, Pp3c10_20300, Pp3c25_3500, Pp3c4_23210, Pp3c23_19420, Pp3c10_16403, Pp3c22_191, Pp3c4_6290, Pp3c2_5420, Pp3c11_5370, Pp3c26_5980, Pp3c19_19830, Pp3s450_10, Pp3s32_68, Pp3c2_9630,
Pp3c5_17270, Pp3c10_16010, Pp3c9_21750, Pp3c5_1490, Pp3c14_1520, Pp3c24_1450, Pp3c10_12710, Pp3c13_16550, Pp3c3_10280, Pp3c11_20990, Pp3c5_1250, Pp3c23_21090, Pp3c14_12090, Pp3c24_13610, Pp3c10_660, Pp3c6_29350, Pp3c4_15010, Pp3c17_1680, Pp3c13_4320, Pp3c23_13100, Pp3c3_6190, Pp3c13_19460, Pp3c26_1960, Pp3c8_7840, Pp3c13_14230,
Pp3c9_9590, Pp3c12_10860, Pp3c12_9730, Pp3c3_25940, Pp3c14_20520, Pp3c2_20610, Pp3c5_23880, Pp3c5_19390, Pp3c4_20960, Pp3c26_1970, Pp3c5_25070, Pp3c15_8610, Pp3c9_20780, Pp3c16_6551, Pp3c3_31980, Pp3c8_22470, Pp3c14_11870, Pp3s32_440, Pp3c2_4870, Pp3c2_12220, Pp3c17_5570, Pp3c2_17040, Pp3c11_15290, Pp3c5_10010, Pp3c3_22080,
Pp3c6_620, Pp3c5_15100, Pp3c8_25250, Pp3c1_12620, Pp3c13_20260, Pp3c14_26910, Pp3c11_15200, Pp3c2_21100, Pp3c9_18950, Pp3c11_22450, Pp3c24_6080, Pp3c23_14420, Pp3c10_10460, Pp3c13_11550, Pp3c22_7290, Pp3c12_11790, Pp3c3_36210, Pp3c1_21610, Pp3c16_8300, Pp3c2_3200, Pp3c25_9780, Pp3c22_13680, Pp3c3_27440, Pp3c8_16280, Pp3c12_7280,
Pp3c20_15801, Pp3c26_2830, Pp3c11_9420, Pp3c10_4010, Pp3c26_13950, Pp3c9_8970, Pp3c2_18850, Pp3c27_4630, Pp3c4_1720, Pp3c12_9890, Pp3c21_9070, Pp3c18_6550, Pp3c10_11360, Pp3c3_950, Pp3c23_4130, Pp3c14_10090, Pp3c3_37890, Pp3c2_9560, Pp3c4_15570, Pp3c15_22650, Pp3c19_8030, Pp3c11_8020, Pp3c1_39840, Pp3c13_21710, Pp3c21_15900,
Pp3c3_17500, Pp3c15_23940, Pp3c1_24960, Pp3c3_16430, Pp3c5_11460, Pp3c10_24230, Pp3c12_25790, Pp3c1_7090, Pp3s169_70, Pp3c5_26899, Pp3c13_18520, Pp3c2_13930, Pp3s155_20, Pp3c16_12770, Pp3c21_300, Pp3c11_18960, Pp3c2_36790, Pp3c18_140, Pp3c3_32670, Pp3c16_19090, Pp3c11_26710, Pp3c14_18900, Pp3c22_20050, Pp3s51_30, Pp3c6_17395,
Pp3c14_16830, Pp3c16_15390, Pp3c25_7360, Pp3c10_10220, Pp3c7_3690, Pp3c18_15100, Pp3c7_16770, Pp3c11_5571, Pp3c3_17350, Pp3c11_1240, Pp3c16_1480, Pp3c17_16040, Pp3c23_16640, Pp3c19_10797, Pp3c18_20600, Pp3c13_21020, Pp3c15_20900, Pp3c16_14600, Pp3c24_19999, Pp3c25_14209, Pp3c16_13000, Pp3c21_19490, Pp3c10_16600, Pp3c5_23050, Pp3s51_280,
Pp3c14_13630, Pp3c9_18080, Pp3c13_1540, Pp3c27_2930, Pp3c13_21830, Pp3c5_3280, Pp3c12_23240, Pp3c11_3780, Pp3c12_21830, Pp3c9_4880, Pp3c21_12270, Pp3c21_13720, Pp3c9_26160, Pp3c22_19990, Pp3c12_5931, Pp3c23_5710, Pp3c7_12220, Pp3c5_2890, Pp3c7_560, Pp3c25_14400, Pp3c26_9180, Pp3c19_7340, Pp3c1_11990, Pp3c26_6630, Pp3c13_8200,
Pp3c12_10200, Pp3c3_33270, Pp3c4_20430, Pp3c25_2890, Pp3c27_1720, Pp3c5_5420, Pp3c11_18940, Pp3c16_3160, Pp3c7_27423, Pp3c26_8740, Pp3c11_8380, Pp3c12_5140, Pp3c17_17870, Pp3c12_6960, Pp3c1_35260, Pp3c27_8820, Pp3c16_8540, Pp3c1_12703, Pp3c7_18311, Pp3c6_250, Pp3c3_22580, Pp3c4_6870, Pp3c15_24080, Pp3c9_3630, Pp3c21_19093,
Pp3c17_22910, Pp3c2_25350, Pp3c3_17020, Pp3c9_21290, Pp3c23_7330, Pp3c18_11030, Pp3c24_7770, Pp3c6_22250, Pp3c9_24220, Pp3c14_21840, Pp3c1_12140, Pp3c13_24170, Pp3c11_11500, Pp3c18_7740, Pp3c26_5160, Pp3c11_17850, Pp3c6_270, Pp3c10_6440, Pp3c4_32360, Pp3c20_13850, Pp3c18_11040, Pp3c5_23360, Pp3c25_13750, Pp3c18_5280, Pp3c22_7350,
Pp3c12_4970, Pp3c7_21380, Pp3c2_4800, Pp3c24_15670, Pp3c17_22840, Pp3c16_11470, Pp3c6_1180, Pp3c1_9560, Pp3c19_22680, Pp3c4_17290, Pp3c3_15560, Pp3c11_21360, Pp3c4_20290, Pp3c22_14260, Pp3c3_11780, Pp3c26_12060, Pp3c9_10470, Pp3c12_870, Pp3c4_17910, Pp3c4_2260, Pp3c7_11900, Pp3c24_7120, Pp3c25_990, Pp3c27_4530, Pp3c2_15400,
Pp3c25_12010, Pp3c11_11200, Pp3c27_7540, Pp3c10_8720, Pp3c13_14600, Pp3c22_5140, Pp3c12_22500, Pp3c11_15840, Pp3c19_5230, Pp3c2_9590, Pp3c2_36900, Pp3c10_18530, Pp3c25_1490, Pp3c11_20960, Pp3c2_26590, Pp3c9_19460, Pp3c23_10900, Pp3c2_27940, Pp3c9_22230, Pp3s30_400, Pp3c15_25630, Pp3c10_14840, Pp3c6_17410, Pp3c11_3000, Pp3c9_8210,
Pp3c2_270, Pp3c8_1460, Pp3c9_3810, Pp3c7_18320, Pp3c4_11540, Pp3c11_20280, Pp3c14_25660, Pp3c23_7050, Pp3c16_8111, Pp3c16_6700, Pp3c15_4380, Pp3c2_29420, Pp3c7_4770, Pp3c26_11040, Pp3c13_22091, Pp3c11_5820, Pp3c7_24030, Pp3c26_4630, Pp3c7_10290, Pp3c19_12060, Pp3c17_14610, Pp3c23_12370, Pp3c1_16810, Pp3c14_25480, Pp3c1_35170,
Pp3c8_1320, Pp3c18_14340, Pp3c23_10950, Pp3c20_15420, Pp3c23_22060, Pp3c6_23360, Pp3c2_11140, Pp3c1_9650, Pp3c18_16280, Pp3c1_3940, Pp3c3_7460, Pp3c27_6760, Pp3c15_6300, Pp3c11_20447, Pp3c6_8850, Pp3c21_12400, Pp3c22_20520, Pp3c14_14940, Pp3c6_17240, Pp3c4_31456, Pp3c3_32560, Pp3c10_24550, Pp3c5_3030, Pp3c10_20120, Pp3c4_27310,
Pp3c13_20171, Pp3c21_22490, Pp3c14_4440, Pp3c7_5900, Pp3c23_22040, Pp3c22_11880, Pp3c24_6200, Pp3c7_11150, Pp3c14_7960, Pp3c21_19420, Pp3c14_8760, Pp3c5_4120, Pp3c23_14070, Pp3c6_13940, Pp3c12_18160, Pp3c19_4180, Pp3c12_16280, Pp3c2_32150, Pp3c11_800, Pp3c20_760, Pp3c3_17820, Pp3c11_18750, Pp3c12_18768, Pp3c22_15350, Pp3c1_950,
Pp3c17_13470, Pp3c27_6220, Pp3c7_2900, Pp3c5_16090, Pp3c15_4830, Pp3c4_4760, Pp3c26_3140, Pp3c25_1090, Pp3c8_6890, Pp3c6_12450, Pp3c11_15160, Pp3c8_12344, Pp3c1_14480, Pp3c10_20601, Pp3c16_10080, Pp3c10_2930, Pp3c13_23930, Pp3c22_5670, Pp3c9_6090, Pp3c19_1380, Pp3c11_14620, Pp3c1_15060, Pp3c21_2960, Pp3c12_10907, Pp3c14_8610,
Pp3c17_2160, Pp3c1_31050, Pp3c1_22230, Pp3c7_15180, Pp3c2_28510, Pp3s128_20, Pp3c24_8160, Pp3c21_15529, Pp3c1_70, Pp3c23_21570, Pp3c8_11520, Pp3c22_4940, Pp3c6_15900, Pp3c3_1280, Pp3c22_9659, Pp3c1_35010, Pp3c23_11600, Pp3c8_10910, Pp3c11_25140, Pp3c17_2120, Pp3c4_22550, Pp3c1_19850, Pp3c9_5060, Pp3c2_25380, Pp3c4_26051,
Pp3c16_21452, Pp3c22_18310, Pp3c4_8300, Pp3c24_20200, Pp3c23_17000, Pp3c6_11780, Pp3c23_8320, Pp3c5_27360, Pp3c2_19910, Pp3c21_10290, Pp3c15_18331, Pp3c15_22910, Pp3c7_23040, Pp3c2_11320, Pp3c3_34900, Pp3c25_11290, Pp3c14_11180, Pp3c10_24030, Pp3c2_1239, Pp3c23_10580, Pp3c27_510, Pp3c5_19100, Pp3c20_14590, Pp3c25_4400, Pp3c17_14080,
Pp3c1_35675, Pp3c26_2060, Pp3c11_7380, Pp3c6_25029, Pp3c18_9840, Pp3c3_930, Pp3c23_390, Pp3c3_8280, Pp3c21_13740, Pp3c4_20740, Pp3c22_20130, Pp3c11_20710, Pp3c3_30300, Pp3c14_8293, Pp3c4_23480, Pp3c6_14770, Pp3c9_25990, Pp3c7_7140, Pp3c15_13470, Pp3c24_8590, Pp3c5_2690, Pp3c16_15760, Pp3c20_13300, Pp3c7_3140, Pp3c16_22830,
Pp3c3_40, Pp3c9_18310, Pp3c1_38340, Pp3c24_19290, Pp3c15_3000, Pp3c10_6380, Pp3c1_26660, Pp3c23_21390, Pp3c5_5830, Pp3c1_3850, Pp3c2_21980, Pp3c24_2350, Pp3c1_18050, Pp3c17_16770, Pp3c12_23270, Pp3c9_15090, Pp3c16_7960, Pp3c2_18410, Pp3c20_21620, Pp3c1_19230, Pp3c10_25170, Pp3c16_11030, Pp3c23_12620, Pp3c4_19700, Pp3c14_1450,
Pp3c23_3900, Pp3c2_7450, Pp3c4_6925, Pp3c11_26130, Pp3c13_8490, Pp3c9_19340, Pp3c16_9110, Pp3c26_7530, Pp3c18_19100, Pp3c12_22900, Pp3c2_9350, Pp3c13_9460, Pp3c26_2708, Pp3c17_20510, Pp3c3_13040, Pp3c11_5520, Pp3c27_5480, Pp3c24_3400, PpLhcb1, Pp3c22_4080, Pp3c13_17633, Pp3c15_5280, Pp3c15_3470, Pp3c5_640, Pp3c12_16190,
Pp3c1_36360, Pp3c9_19700, Pp3c4_32400, Pp3c26_10670, Pp3c2_14840, Pp3c5_23269, Pp3c10_13100, Pp3c11_24630, Pp3c6_13355, Pp3c14_6150, Pp3c24_17080, Pp3c19_20830, Pp3c11_20, Pp3c14_24370, Pp3c5_22230, Pp3c9_25360, Pp3c20_21580, Pp3c5_12030, Pp3c12_23390, Pp3c3_32100, Pp3c11_21890, Pp3c9_24170, Pp3c25_3380, Pp3c22_1270, Pp3c20_3770,
Pp3c7_10330, Pp3c9_24460, Pp3c14_9500, Pp3c11_23950, Pp3c7_960, Pp3c13_14130, Pp3c5_14360, Pp3c8_5571, Pp3c2_9380, Pp3c14_5880, Pp3c21_14029, Pp3c9_24850, Pp3c2_18130, Pp3c6_770, Pp3c16_4930, Pp3c26_590, Pp3c19_3038, Pp3c16_17020, Pp3c15_20000, Pp3c26_700, Pp3c12_500, Pp3c2_5260, Pp3c1_32810, Pp3c16_7710, Pp3c9_16600,
Pp3c6_6740, Pp3c23_19730, Pp3c4_25600, Pp3c9_24680, Pp3c1_18100, Pp3c1_29560, Pp3c3_34000, Pp3c15_4110, Pp3c20_22300, Pp3c24_17510, Pp3c20_2620, Pp3c9_18360, Pp3c21_11270, Pp3c27_400, Pp3c9_11840, Pp3c18_13990, Pp3c22_12550, Pp3c5_22920, Pp3c7_5750, Pp3c14_1501, Pp3c2_10088, Pp3c20_21980, Pp3c3_5210, Pp3c3_17550, Pp3c4_19910,
Pp3c13_14340, Pp3c11_23290, Pp3c20_8890, Pp3c14_26610, Pp3c22_15610, Pp3c6_22210, Pp3c3_32530, Pp3c21_1120, Pp3c27_2950, Pp3c1_21000, Pp3c2_24000, Pp3c5_24130, Pp3c1_38030, Pp3c3_8340, Pp3c5_27630, Pp3c16_10550, Pp3c21_7100, Pp3c13_17450, Pp3c7_18380, Pp3c17_11450, Pp3c7_19554, Pp3c7_1080, Pp3c3_36580, Pp3c23_21930, Pp3c24_520,
Pp3c1_15140, Pp3c23_10920, Pp3c12_9140, Pp3c5_7380, Pp3c24_2470, Pp3c3_37750, Pp3c17_450, Pp3c17_910, Pp3c7_8810, Pp3c7_24260, Pp3c15_5260, Pp3c21_9760, Pp3c17_5980, Pp3c4_20623, Pp3c24_16410, Pp3c19_20080, Pp3c14_140, Pp3c15_4760, Pp3c16_1530, Pp3c21_21500, Pp3c18_4750, Pp3c2_7590, Pp3c1_32220, Pp3c2_10900, Pp3c25_12880,
Pp3c11_21970, Pp3c16_7990, Pp3c10_4210, Pp3c6_11790, Pp3c4_16870, Pp3c16_7830, Pp3c10_24980, Pp3c2_31730, Pp3c24_2690, Pp3c15_22980, Pp3c3_15420, Pp3c15_23330, Pp3c6_16280, Pp3c22_13810, Pp3c19_19610, Pp3c18_19638, Pp3c23_18430, Pp3c15_2390, Pp3c4_2640, Pp3c4_15540, Pp3c11_24570, Pp3c13_3770, Pp3c13_15190, Pp3c5_1590, Pp3c17_19900,
Pp3c13_4010, Pp3c14_9100, Pp3c21_10550, Pp3c2_35520, Pp3c15_5050, Pp3c6_18870, Pp3c3_22320, Pp3c21_10570, Pp3c23_22310, Pp3c9_19150, Pp3c16_8270, Pp3c14_8127, Pp3c20_19146, Pp3c24_13900, Pp3c1_4400, Pp3c14_3220, Pp3c4_150, Pp3c22_14420, Pp3c16_1979, Pp3c14_7080, Pp3c10_5770, Pp3c13_14280, Pp3c14_20770, Pp3c6_15660, Pp3c8_17040,
Pp3c17_7210, Pp3c1_13420, Pp3s155_100, Pp3c17_350, Pp3c26_4830, Pp3c20_20900, Pp3c24_1350, Pp3c17_14740, Pp3c17_17780, Pp3c1_22450, Pp3c3_27940, Pp3c5_3169, Pp3c20_3500, Pp3c25_680, Pp3c16_8630, Pp3c6_19200, Pp3c1_17950, Pp3c3_23170, Pp3c9_13300, Pp3c3_32330, Pp3c18_16290, Pp3c22_21780, Pp3c14_20581, Pp3c18_18430, Pp3c22_500,
Pp3c7_12763, Pp3c17_21370, Pp3c17_19730, Pp3c26_2640, Pp3c15_2871, Pp3c27_7470, Pp3c14_25540, Pp3c23_3420, Pp3c7_26930, Pp3c7_7130, Pp3c4_13010, Pp3c16_9139, Pp3c12_13650, Pp3c17_9530, Pp3c20_4210, Pp3c11_23120, Pp3c21_22430, Pp3c6_19520, Pp3c22_5280, Pp3c7_25690, Pp3c10_21090, Pp3c27_6380, Pp3c2_33280, Pp3c7_4200, Pp3c20_8930,
Pp3c18_2430, Pp3c5_5440, Pp3c14_26480, Pp3c3_33250, Pp3c2_18570, Pp3c16_2360, Pp3c18_9880, Pp3c4_6910, Pp3c19_3900, Pp3c1_35880, Pp3c10_18390, Pp3c1_3490, Pp3c20_610, Pp3c18_19660, Pp3c15_19830, Pp3c17_2880, Pp3c24_13930, Pp3c7_10376, Pp3c4_31180, Pp3c9_12430, Pp3c19_14450, Pp3c1_41760, Pp3c11_22000, Pp3c21_530, Pp3c8_18820,
Pp3c26_3510, Pp3c1_28630, Pp3c26_14180, Pp3c25_2770, Pp3c9_14770, Pp3c15_19160, Pp3c15_24250, Pp3c18_8800, Pp3c8_15830, Pp3c8_4430, Pp3c4_31020, Pp3c17_10930, Pp3c10_9740, PpTPC1, Pp3c3_31810, Pp3c7_26290, Pp3c3_26890, Pp3c22_1880, Pp3c14_8600, Pp3c11_18969, Pp3c18_12180, Pp3c11_24980, Pp3c7_20810, Pp3c18_15010, Pp3c3_760,
Pp3c8_3840, Pp3c11_11060, Pp3c14_4570, Pp3c12_10960, Pp3c5_22730, Pp3c12_1570, Pp3c11_12290, Pp3c27_5070, Pp3c3_10160, Pp3c6_14410, Pp3c1_2710, Pp3c1_29260, Pp3c21_6830, Pp3c16_2720, Pp3c1_3820, Pp3c21_7106, Pp3c15_40, Pp3c14_13680, Pp3s34_400, Pp3c2_9870, Pp3c9_8500, Pp3c11_23204, Pp3c2_38120, Pp3s30_450, Pp3c6_5720,
Pp3c2_28540, Pp3c12_17760, Pp3c25_13320, Pp3c14_15980, Pp3c4_28500, Pp3c27_8130, Pp3c19_1780, Pp3c17_19780, Pp3c12_23490, Pp3c9_8180, Pp3c11_18290, Pp3c2_19330, Pp3c19_15740, Pp3c8_1130, Pp3c23_4180, Pp3s96_80, Pp3c26_12120, Pp3c3_1020, Pp3c17_7080, Pp3c24_12900, Pp3c5_2850, Pp3c4_10290, Pp3c14_21050, Pp3c1_38770, Pp3c4_12460,
Pp3c12_2860, Pp3c8_17440, Pp3c27_1520, Pp3c16_6690, Pp3c21_16540, Pp3c23_14609, Pp3c21_7550, Pp3c21_16960, Pp3c11_20220, Pp3c11_9970, Pp3c3_34849, Pp3c4_28110, Pp3c12_21080, Pp3c26_3230, Pp3c17_2620, Pp3c2_13570, Pp3c19_22390, Pp3c18_14380, Pp3c2_4291, Pp3c19_4030, Pp3c2_10280, Pp3c16_13120, Pp3c1_31630, Pp3c14_15770, Pp3c16_16990,
Pp3c6_26620, Pp3c9_2580, Pp3c16_4840, Pp3c18_15840, Pp3c7_2140, Pp3c10_19320, Pp3c21_7410, Pp3c3_36940, Pp3c9_1000, Pp3c20_21058, Pp3c16_20080, Pp3c6_26890, Pp3c24_6730, Pp3c20_2440, Pp3c5_10550, Pp3c18_21060, Pp3c20_9790, Pp3c1_38670, Pp3c13_2370, Pp3c1_3760, Pp3c9_24430, Pp3c23_4310, Pp3c5_4070, Pp3c1_39120, Pp3c21_12310,
Pp3c6_24520, Pp3c22_3970, Pp3c14_26160, Pp3c17_8570, Pp3c8_5880, Pp3c1_16480, Pp3c2_13370, Pp3c5_3040, Pp3c25_5710, Pp3c19_12544, Pp3c21_19090, Pp3c20_9000, Pp3c3_17650, Pp3c21_11570, Pp3c24_14090, Pp3c3_31890, Pp3c21_16290, Pp3c5_28020, Pp3c8_460, Pp3c23_5320, Pp3c3_29290, Pp3c16_26120, Pp3c7_22902, Pp3c22_5612, Pp3c24_20910
